A KEGG organism pathway
Organism: Qipengyuania citrea (Prokaryotes > Bacteria > Alphaproteobacteria > Qipengyuania)
The steps and any description are KEGG's general ones. This genome's genes are matched to them by orthology.

[Genes]
* NCF85_11175: CoA transferase [K01796; EC 5.1.99.4]
* NCF85_14525: long-chain fatty acid--CoA ligase [K01897; EC 6.2.1.3]
* NCF85_14910: long-chain fatty acid--CoA ligase [K01897; EC 6.2.1.3]
* nudC (NCF85_03450): NAD(+) diphosphatase [K03426; EC 3.6.1.22]
* NCF85_04430: NADP-dependent isocitrate dehydrogenase [K00031; EC 1.1.1.42]
* NCF85_00155: catalase [K03781; EC 1.11.1.6]
* NCF85_11280: catalase [K03781; EC 1.11.1.6]
* NCF85_13990: superoxide dismutase family protein [K04565; EC 1.15.1.1]
* NCF85_11745: superoxide dismutase [K04564; EC 1.15.1.1]

Name of this pathway: Peroxisome - Qipengyuania citrea
KEGG pathway qci04146
Class: Cellular Processes > Transport and catabolism
